Pathway: Lysine biosynthesis - Vallitalea guaymasensis
KEGG pathway vgu00300
Organism: Vallitalea guaymasensis (Prokaryotes > Bacteria > Clostridia > Vallitalea)
Genes are placed on KEGG's reference pathway by orthology. The organism may not use every step.
Class: Metabolism > Amino acid metabolism

## Lysine biosynthesis, DAP aminotransferase pathway, aspartate => lysine (module M00527, complete in this genome)
Step 1: L-Aspartate => 4-Phospho-L-aspartate. ATP + L-Aspartate <=> ADP + 4-Phospho-L-aspartate (R00480, EC 2.7.2.4). Catalysed by aspartate kinase: HYG85_15175, dapG (HYG85_24050).
Step 2: 4-Phospho-L-aspartate => L-Aspartate 4-semialdehyde. L-Aspartate 4-semialdehyde + Orthophosphate + NADP+ <=> 4-Phospho-L-aspartate + NADPH + H+ (R02291, EC 1.2.1.11). Catalysed by aspartate-semialdehyde dehydrogenase: asd (HYG85_02665).
Step 3: L-Aspartate 4-semialdehyde => (2S,4S)-4-Hydroxy-2,3,4,5-tetrahydrodipicolinate. L-Aspartate 4-semialdehyde + Pyruvate <=> (2S,4S)-4-Hydroxy-2,3,4,5-tetrahydrodipicolinate + H2O (R10147, EC 4.3.3.7). Catalysed by 4-hydroxy-tetrahydrodipicolinate synthase: HYG85_04415, HYG85_09965.
Step 4: (2S,4S)-4-Hydroxy-2,3,4,5-tetrahydrodipicolinate => 2,3,4,5-Tetrahydrodipicolinate. 2,3,4,5-Tetrahydrodipicolinate + NAD+ + H2O <=> (2S,4S)-4-Hydroxy-2,3,4,5-tetrahydrodipicolinate + NADH + H+ (R04198, EC 1.17.1.8). Catalysed by 4-hydroxy-tetrahydrodipicolinate reductase: HYG85_04420. Alternatively: 2,3,4,5-Tetrahydrodipicolinate + NADP+ + H2O <=> (2S,4S)-4-Hydroxy-2,3,4,5-tetrahydrodipicolinate + NADPH + H+ (R04199, EC 1.17.1.8). Catalysed by 4-hydroxy-tetrahydrodipicolinate reductase: HYG85_04420.
Step 5: 2,3,4,5-Tetrahydrodipicolinate <=> LL-2,6-Diaminoheptanedioate. LL-2,6-Diaminoheptanedioate + 2-Oxoglutarate <=> 2,3,4,5-Tetrahydrodipicolinate + L-Glutamate + H2O (R07613, EC 2.6.1.83). Catalysed by LL-diaminopimelate aminotransferase: HYG85_05245.
Step 6: LL-2,6-Diaminoheptanedioate <=> meso-2,6-Diaminoheptanedioate (R02735, EC 5.1.1.7). Catalysed by diaminopimelate epimerase: HYG85_05250.
Step 7: meso-2,6-Diaminoheptanedioate => L-Lysine. meso-2,6-Diaminoheptanedioate <=> L-Lysine + CO2 (R00451, EC 4.1.1.20). Catalysed by diaminopimelate decarboxylase: lysA (HYG85_15885).

## Lysine biosynthesis, succinyl-DAP pathway, aspartate => lysine (module M00016, partly present)
Step 1: L-Aspartate => 4-Phospho-L-aspartate. Reaction R00480 (HYG85_15175, dapG), as in step 1 of module M00527.
Step 2: 4-Phospho-L-aspartate => L-Aspartate 4-semialdehyde. Reaction R02291 (asd), as in step 2 of module M00527.
Step 3: L-Aspartate 4-semialdehyde => (2S,4S)-4-Hydroxy-2,3,4,5-tetrahydrodipicolinate. Reaction R10147 (HYG85_04415, HYG85_09965), as in step 3 of module M00527.
Step 4: (2S,4S)-4-Hydroxy-2,3,4,5-tetrahydrodipicolinate => 2,3,4,5-Tetrahydrodipicolinate. Reaction R04198 (HYG85_04420), as in step 4 of module M00527. Alternatively: Reaction R04199 (HYG85_04420), as in step 4 of module M00527.
Step 5: 2,3,4,5-Tetrahydrodipicolinate => N-Succinyl-2-L-amino-6-oxoheptanedioate. Reaction R04365. No gene is listed for this step.
Step 6: N-Succinyl-2-L-amino-6-oxoheptanedioate <=> N-Succinyl-LL-2,6-diaminoheptanedioate. N-Succinyl-LL-2,6-diaminoheptanedioate + 2-Oxoglutarate <=> N-Succinyl-2-L-amino-6-oxoheptanedioate + L-Glutamate (R04475, EC 2.6.1.17). Catalysed by acetylornithine/N-succinyldiaminopimelate aminotransferase: HYG85_19460.
Step 7: N-Succinyl-LL-2,6-diaminoheptanedioate => LL-2,6-Diaminoheptanedioate. N-Succinyl-LL-2,6-diaminoheptanedioate + H2O <=> Succinate + LL-2,6-Diaminoheptanedioate (R02734, EC 3.5.1.18). Catalysed by succinyl-diaminopimelate desuccinylase: pepV (HYG85_05165).
Step 8: LL-2,6-Diaminoheptanedioate <=> meso-2,6-Diaminoheptanedioate. Reaction R02735 (HYG85_05250), as in step 6 of module M00527.
Step 9: meso-2,6-Diaminoheptanedioate => L-Lysine. Reaction R00451 (lysA), as in step 7 of module M00527.

## Further reactions
- L-2-Amino-6-oxoheptanedioate <=> meso-2,6-Diaminoheptanedioate. meso-2,6-Diaminoheptanedioate + NADP+ + H2O <=> L-2-Amino-6-oxoheptanedioate + Ammonia + NADPH + H+ (R02755, EC 1.4.1.16). Catalysed by diaminopimelate dehydrogenase: HYG85_02875.
- meso-2,6-Diaminoheptanedioate => UDP-N-acetylmuramoyl-L-alanyl-gamma-D-glutamyl-meso-2,6-diaminopimelate. ATP + UDP-N-acetylmuramoyl-L-alanyl-D-glutamate + meso-2,6-Diaminoheptanedioate <=> ADP + Orthophosphate + UDP-N-acetylmuramoyl-L-alanyl-gamma-D-glutamyl-meso-2,6-diaminopimelate (R02788, EC 6.3.2.13). Catalysed by UDP-N-acetylmuramoyl-L-alanyl-D-glutamate--2,6-diaminopimelate ligase: HYG85_21810.
- UDP-N-acetylmuramoyl-L-alanyl-gamma-D-glutamyl-meso-2,6-diaminopimelate => UDP-N-acetylmuramoyl-L-alanyl-D-glutamyl-6-carboxy-L-lysyl-D-alanyl-D-alanine. ATP + UDP-N-acetylmuramoyl-L-alanyl-gamma-D-glutamyl-meso-2,6-diaminopimelate + D-Alanyl-D-alanine <=> ADP + Orthophosphate + UDP-N-acetylmuramoyl-L-alanyl-D-glutamyl-6-carboxy-L-lysyl-D-alanyl-D-alanine (R04617, EC 6.3.2.10). Catalysed by UDP-N-acetylmuramoyl-tripeptide--D-alanyl-D-alanine ligase: HYG85_21815.
- L-Homoserine <=> L-Aspartate 4-semialdehyde. L-Homoserine + NAD+ <=> L-Aspartate 4-semialdehyde + NADH + H+ (R01773, EC 1.1.1.3). Catalysed by homoserine dehydrogenase: HYG85_15165.
- L-Homoserine <=> L-Aspartate 4-semialdehyde. L-Homoserine + NADP+ <=> L-Aspartate 4-semialdehyde + NADPH + H+ (R01775, EC 1.1.1.3). Catalysed by homoserine dehydrogenase: HYG85_15165.

## Modules complete in this genome
- Lysine biosynthesis, DAP dehydrogenase pathway, aspartate => lysine (M00526)
- Lysine biosynthesis, DAP aminotransferase pathway, aspartate => lysine (M00527)
